Cell cycle organisation > DNA replication > telomere replication > telomeric dsDNA-binding protein
Durio zibethinus, MapMan bin assignment (PLAZA 5.0)

Identifier: 13.2.5.3
Parent bin: Cell cycle organisation > DNA replication > telomere replication

Genes assigned to this bin (14):
- Duzib093G1485
- Duzib106G0995
- Duzib106G1082
- Duzib114G0062
- Duzib128G0606
- Duzib133G1113
- Duzib150G1153
- Duzib160G0193
- Duzib168G0294
- Duzib170G0081
- Duzib192G0804
- Duzib192G0904
- Duzib211G0533
- Duzib235G0320
